# Nutrient uptake > metal homeostasis > iron > iron storage > iron transporter (PIC)

Organism: Cardamine hirsuta
Source: MapMan bin assignment (PLAZA 5.0)

Genes assigned to this bin (1):
- CARHR105660

Identifier: 25.4.2.4.2
Parent bin: Nutrient uptake > metal homeostasis > iron > iron storage
